Organism: Lolium perenne
Source: MapMan bin assignment (PLAZA 5.0)

Biosynthesis (27):
V3.Lp_chr2_0G18276, V3.Lp_chr4_0G18512, V3.Lp_chr3_0G21174, V3.Lp_chr6_0G5960, V3.Lp_chr1_0G6724, V3.Lp_chr4_0G22148, V3.Lp_chr7_0.1G10984, V3.Lp_chr4_0G28350, V3.Lp_chr4_0G19606, V3.Lp_chr1_0G18016, V3.Lp_chr2_0G3532, V3.Lp_chr3_0G22862, V3.Lp_chr1_0G12116, V3.Lp_chr7_0.1G4284, V3.Lp_chr2_0G1686, V3.Lp_chr1_0G1870, V3.Lp_chr1_0G15740, V3.Lp_chr3_0G18782, V3.Lp_chr4_0G24978, V3.Lp_chr2_0G15046, V3.Lp_chr2_0G14318, V3.Lp_chr1_0G10648, V3.Lp_chr4_0G8116, V3.Lp_chr6_0G3730, V3.Lp_chr3_0G14646,
V3.Lp_chr6_0G10006, V3.Lp_chr3_0G22858

Modification and degradation (19):
V3.Lp_chr1_0G11674, V3.Lp_chr1_0G14012, V3.Lp_chr1_0G19306, V3.Lp_chr1_0G6304, V3.Lp_chr2_0G584, V3.Lp_chr2_0G9054, V3.Lp_chr3_0G18136, V3.Lp_chr3_0G4714, V3.Lp_chr3_0G4794, V3.Lp_chr4_0G10712, V3.Lp_chr4_0G19756, V3.Lp_chr4_0G21756, V3.Lp_chr4_0G2652, V3.Lp_chr4_0G2686, V3.Lp_chr4_0G2702, V3.Lp_chr5_0G8992, V3.Lp_chr5_0G9182, V3.Lp_chr6_0G19846, V3.Lp_scaffold_621G46

MapMan bin: Cell wall organisation > hemicellulose > xylan
Identifier: 21.2.2
Parent bin: Cell wall organisation > hemicellulose
Child terms with annotated genes: Cell wall organisation > hemicellulose > xylan > biosynthesis (27); Cell wall organisation > hemicellulose > xylan > modification and degradation (19)
